Organism: Exidia glandulosa HHB12029. Proteins placed by automatic annotation (unreviewed entries).

Sub-pathway: L-homoserine from L-aspartate
Step 2 of 3: aspartate-semialdehyde dehydrogenase (EC 1.2.1.11). Genes: EXIGLDRAFT_638180 (A0A165P7A5), EXIGLDRAFT_737028 (A0A166AR80)
  L-aspartate 4-semialdehyde + phosphate + NADP(+) = 4-phospho-L-aspartate + NADPH + H(+) [RHEA:24284]
Step 3 of 3: homoserine dehydrogenase (EC 1.1.1.3). Genes: EXIGLDRAFT_713259 (A0A166B5U1)
  L-homoserine + NADP(+) = L-aspartate 4-semialdehyde + NADPH + H(+) [RHEA:15761]

Not placed at a step:
Other members. Genes: EXIGLDRAFT_2131 (A0A165QKU4)

Pathway: L-methionine biosynthesis via de novo pathway (amino-acid biosynthesis) in Exidia glandulosa HHB12029.
